2080849.3 (emmamglass/ProbioticsAndWomensHealth): Glutathione metabolism
Organism: Candidatus Nanogingivalis gingivitcus
4 reactions and 5 genes.
The model file names no subsystems; reactions are grouped by the subsystem or pathway that their identifiers have in BiGG, VMH, KEGG or MetaCyc, so a group may be only a fragment of its pathway.
Identifiers like rma:Rmag_0290 are KEGG genes, often of other species, which seem to stand in for this genome's matching genes.

reaction | equation | compartment | EC | gene rule | PMID
Glutathione Reductase (Nadph) | Oxidized glutathione + NADPH + H+ ⇌ 2 GSH + NADP | cytosol | 1.6.4.2, 1.8.1.7 | rma:Rmag_0290 or llm:llmg_2331 | -
S-adenosylmethioninamine:cadaverine 3-aminopropyltransferase | Cadaverine + S-Adenosylmethioninamine ⇌ Aminopropylcadaverine + H+ + 5-Methylthioadenosine | cytosol | 2.5.1.16 | sox:TM7x_01235 | -
Cytosol Aminopeptidase | R-S-Cysteinylglycine + H2O ⇌ R-S-Alanine + Glycine | cytosol | 3.4.11.1, 3.4.11.2, 3.4.11.23 | sbe:RAAC3_TM7C01G0839 or tid:Thein_1728 | -
L-cysteinylglycine dipeptidase | Cys-Gly + H2O ⇌ L-Cysteine + Glycine | cytosol | 3.4.11.1, 3.4.11.2, 3.4.11.23 | sbe:RAAC3_TM7C01G0839 or tid:Thein_1728 | -

Genes: rma:Rmag_0290, llm:llmg_2331, sox:TM7x_01235, sbe:RAAC3_TM7C01G0839, tid:Thein_1728